RNA biosynthesis > transcriptional regulation > transcription factor (GRAS)
Arabidopsis thaliana, MapMan bin assignment (MapMan store resource 532)

Identifier: 15.5.12
Parent bin: RNA biosynthesis > transcriptional regulation

Genes assigned to this bin (34):
- AT1G07520 (GRAS family transcription factor)
- AT1G63100 (GRAS family transcription factor)
- AT2G29060 (GRAS family transcription factor)
- AT2G29065 (GRAS family transcription factor)
- AT2G37650 (GRAS family transcription factor)
- AT3G13840 (GRAS family transcription factor)
- AT3G46600 (GRAS family transcription factor)
- AT3G49950 (GRAS family transcription factor)
- AT3G50650 (GRAS family transcription factor)
- AT4G08250 (GRAS family transcription factor)
- AT5G41920 (GRAS family transcription factor)
- AT5G59450 (GRAS family transcription factor)
- AT5G66770 (GRAS family transcription factor)
- AT5G67411 (GRAS family transcription factor)
- GAI (GRAS family transcription factor family protein)
- HAM1
- HAM2
- HAM3 (GRAS family transcription factor)
- HAM4 (GRAS family transcription factor)
- LAS (GRAS family transcription factor)
- PAT1 (GRAS family transcription factor)
- RGA1 (GRAS family transcription factor family protein)
- RGL1 (RGA-like 1)
- RGL2 (RGA-like 2)
- RGL3 (RGA-like protein 3)
- SCL1 (SCARECROW-like 1)
- SCL13 (SCARECROW-like 13)
- SCL14 (SCARECROW-like 14)
- SCL21 (SCARECROW-like 21)
- SCL3 (scarecrow-like 3)
- SCL5 (scarecrow-like 5)
- SCL8 (SCARECROW-like 8)
- SCR (GRAS family transcription factor)
- SHR (GRAS family transcription factor)
